Organism: Actinomadura darangshiensis. Proteins placed by automatic annotation (unreviewed entries).

Member. Genes: hypF (E1293_38920, A0A4R5AA90)
  C-terminal L-cysteinyl-[HypE protein] + carbamoyl phosphate + ATP + H2O = C-terminal S-carboxamide-L-cysteinyl-[HypE protein] + AMP + phosphate + diphosphate + H(+) [RHEA:55636]

Pathway: [NiFe] hydrogenase maturation (protein modification) in Actinomadura darangshiensis.
